Organism: Junco hyemalis. Proteins placed by automatic annotation (unreviewed entries).

Other members. Genes: ENSJHYG00000012743.1 (A0A8C5JAU8)

Pathway: dopamine biosynthesis (catecholamine biosynthesis) in Junco hyemalis.
